Phosphatidylglycerol biosynthesis in Lwoffella lincolnii

Class: Phospholipid metabolism. Proteins placed by automatic annotation (unreviewed entries).

Sub-pathway: phosphatidylglycerol from CDP-diacylglycerol
Step 2 of 2: phosphatidylglycerophosphatase (EC 3.1.3.27). Genes: B0682_07020 (A0A1T0CDE7)
  a 1,2-diacyl-sn-glycero-3-phospho-(1'-sn-glycero-3'-phosphate) + H2O = a 1,2-diacyl-sn-glycero-3-phospho-(1'-sn-glycerol) + phosphate [RHEA:33751]
